Organism: Tetrapyrgos nigripes. Proteins placed by automatic annotation (unreviewed entries).

Other members. Genes: D9758_017635 (A0A8H5CG74), D9758_013640 (A0A8H5CP45), D9758_018406 (A0A8H5F4M7), D9758_013641 (A0A8H5FQJ8), D9758_008916 (A0A8H5LQT8)

Pathway: xylan degradation (glycan degradation) in Tetrapyrgos nigripes.
